A KEGG organism pathway
Organism: Pseudomonas entomophila (Prokaryotes > Bacteria > other Gammaproteobacteria > Pseudomonas)
Projected from a reference pathway through KEGG orthologs, so not all of it need apply to this organism.

Reaction sequence 1
Step 1: Uracil <=> 5,6-Dihydrouracil. 5,6-Dihydrouracil + NAD+ <=> Uracil + NADH + H+ (R00977, EC 1.3.1.1). Catalysed by dihydropyrimidine dehydrogenase (NAD+) subunit PreT: PSEEN3252; dihydropyrimidine dehydrogenase (NAD+) subunit PreA: PSEEN3251.
Step 2: 5,6-Dihydrouracil <=> 3-Ureidopropionate. 5,6-Dihydrouracil + H2O <=> 3-Ureidopropionate (R02269, EC 3.5.2.2). Catalysed by dihydropyrimidinase: dht (PSEEN3253).
Step 3: 3-Ureidopropionate => beta-Alanine. 3-Ureidopropionate + H2O <=> beta-Alanine + CO2 + Ammonia (R00905, EC 3.5.1.6). Catalysed by beta-ureidopropionase / N-carbamoyl-L-amino-acid hydrolase: PSEEN3255.
Step 4: New starting compound: Thymine <=> (R)-5,6-Dihydrothymine. (R)-5,6-Dihydrothymine + NAD+ <=> Thymine + NADH + H+ (R11026, EC 1.3.1.1). Catalysed by dihydropyrimidine dehydrogenase (NAD+) subunit PreT: PSEEN3252; dihydropyrimidine dehydrogenase (NAD+) subunit PreA: PSEEN3251.
Step 5: (R)-5,6-Dihydrothymine <=> (R)-3-Ureidoisobutyrate. (R)-5,6-Dihydrothymine + H2O <=> (R)-3-Ureidoisobutyrate (R03055, EC 3.5.2.2). Catalysed by dihydropyrimidinase: dht.
Step 6: (R)-3-Ureidoisobutyrate => (R)-3-Amino-2-methylpropanoate. (R)-3-Ureidoisobutyrate + H2O <=> (R)-3-Amino-2-methylpropanoate + CO2 + Ammonia (R04666, EC 3.5.1.6). Catalysed by beta-ureidopropionase / N-carbamoyl-L-amino-acid hydrolase: PSEEN3255.

Reaction sequence 2
Step 1: UDP => dUDP. dUDP + Thioredoxin disulfide + H2O <=> Thioredoxin + UDP (R02018, EC 1.17.4.1). Catalysed by ribonucleoside-diphosphate reductase alpha chain: nrdA (PSEEN1337); ribonucleoside-diphosphate reductase beta chain: nrdB (PSEEN1335).
Step 2: dUDP <=> dUTP. ATP + dUDP <=> ADP + dUTP (R02331, EC 2.7.4.6). Catalysed by nucleoside-diphosphate kinase: ndk (PSEEN1017).
Step 3: dUTP => dUMP. dUTP + H2O <=> dUMP + Diphosphate (R02100, EC 3.6.1.23). Catalysed by dUTP diphosphatase: dut (PSEEN5433).
Step 4: dUMP => dTMP. dUMP + 5,10-Methylenetetrahydrofolate <=> Dihydrofolate + dTMP (R02101, EC 2.1.1.45). Catalysed by thymidylate synthase: thyA (PSEEN5234).
Step 5: dTMP => dTDP. ATP + dTMP <=> ADP + dTDP (R02094, EC 2.7.4.9). Catalysed by dTMP kinase: tmk (PSEEN1624).
Step 6: dTDP <=> dTTP. ATP + dTDP <=> ADP + dTTP (R02093, EC 2.7.4.6). Catalysed by nucleoside-diphosphate kinase: ndk.

Reaction sequence 3
Step 1: UMP <=> UDP. ATP + UMP <=> ADP + UDP (R00158, EC 2.7.4.22). Catalysed by uridylate kinase: pyrH (PSEEN4218).
Step 2: UDP <=> UTP. ATP + UDP <=> ADP + UTP (R00156, EC 2.7.4.6). Catalysed by nucleoside-diphosphate kinase: ndk.
Step 3: UTP => CTP. ATP + UTP + Ammonia <=> ADP + Orthophosphate + CTP (R00571, EC 6.3.4.2). Catalysed by CTP synthase: pyrG (PSEEN4202). Alternatively: ATP + UTP + L-Glutamine + H2O <=> ADP + Orthophosphate + CTP + L-Glutamate (R00573, EC 6.3.4.2). Catalysed by CTP synthase: pyrG.
Step 4: CTP <=> CDP. ATP + CDP <=> ADP + CTP (R00570, EC 2.7.4.6). Catalysed by nucleoside-diphosphate kinase: ndk.

Reaction sequence 4
Step 1: ADP => dADP. dADP + Thioredoxin disulfide + H2O <=> Thioredoxin + ADP (R02017, EC 1.17.4.1). Catalysed by ribonucleoside-diphosphate reductase alpha chain: nrdA; ribonucleoside-diphosphate reductase beta chain: nrdB.
Step 2: dADP => dATP. ATP + dADP <=> ADP + dATP (R01137, EC 2.7.4.6). Catalysed by nucleoside-diphosphate kinase: ndk.
Step 3: New starting compound: GDP => dGDP. dGDP + Thioredoxin disulfide + H2O <=> GDP + Thioredoxin (R02019, EC 1.17.4.1). Catalysed by ribonucleoside-diphosphate reductase alpha chain: nrdA; ribonucleoside-diphosphate reductase beta chain: nrdB.
Step 4: dGDP => dGTP. ATP + dGDP <=> ADP + dGTP (R01857, EC 2.7.4.6). Catalysed by nucleoside-diphosphate kinase: ndk.
Step 5: New starting compound: CDP => dCDP. dCDP + Thioredoxin disulfide + H2O <=> Thioredoxin + CDP (R02024, EC 1.17.4.1). Catalysed by ribonucleoside-diphosphate reductase alpha chain: nrdA; ribonucleoside-diphosphate reductase beta chain: nrdB.
Step 6: dCDP <=> dCTP. ATP + dCDP <=> ADP + dCTP (R02326, EC 2.7.4.6). Catalysed by nucleoside-diphosphate kinase: ndk.
Step 7: New starting compound: UDP => dUDP. Reaction R02018 (nrdA, nrdB), as in step 1 of reaction sequence 2.
Step 8: dUDP <=> dUTP. Reaction R02331 (ndk), as in step 2 of reaction sequence 2.

Reaction sequence 5
Step 1: L-Glutamine => Carbamoyl phosphate. 2 ATP + L-Glutamine + HCO3- + H2O <=> 2 ADP + Orthophosphate + L-Glutamate + Carbamoyl phosphate (R00575, EC 6.3.5.5). Catalysed by carbamoyl-phosphate synthase large subunit: PSEEN0256, carB (PSEEN0782); carbamoyl-phosphate synthase small subunit: carA (PSEEN0781).
Step 2: Carbamoyl phosphate => N-Carbamoyl-L-aspartate. Carbamoyl phosphate + L-Aspartate <=> Orthophosphate + N-Carbamoyl-L-aspartate (R01397, EC 2.1.3.2). Catalysed by aspartate carbamoyltransferase catalytic subunit: pyrB (PSEEN5061).
Step 3: N-Carbamoyl-L-aspartate <=> (S)-Dihydroorotate. (S)-Dihydroorotate + H2O <=> N-Carbamoyl-L-aspartate (R01993, EC 3.5.2.3). Catalysed by dihydroorotase: pyrC (PSEEN1208), PSEEN3119, pyrC' (PSEEN5062).
Step 4: (S)-Dihydroorotate <=> Orotate. (S)-Dihydroorotate + Quinone <=> Orotate + Hydroquinone (R01868, EC 1.3.5.2). Catalysed by dihydroorotate dehydrogenase: pyrD (PSEEN1755).
Step 5: Orotate + 5-Phospho-alpha-D-ribose 1-diphosphate <=> Orotidine 5'-phosphate. Orotidine 5'-phosphate + Diphosphate <=> Orotate + 5-Phospho-alpha-D-ribose 1-diphosphate (R01870, EC 2.4.2.10). Catalysed by orotate phosphoribosyltransferase: pyrE (PSEEN5436).
Step 6: Orotidine 5'-phosphate => UMP. Orotidine 5'-phosphate <=> UMP + CO2 (R00965, EC 4.1.1.23). Catalysed by orotidine-5'-phosphate decarboxylase: pyrF (PSEEN1510).

Further reactions
* Uracil => (Z)-3-Ureidoacrylate peracid. Uracil + Reduced FMN + Oxygen <=> (Z)-3-Ureidoacrylate peracid + FMN (R09936, EC 1.14.99.46). Catalysed by flavin reductase: PSEEN4752.
* 3-Oxopropanoate => 3-Hydroxypropanoate. 3-Hydroxypropanoate + NADP+ <=> 3-Oxopropanoate + NADPH + H+ (R09289, EC 1.1.1.-). Catalysed by 3-hydroxy acid dehydrogenase / malonic semialdehyde reductase: PSEEN4911.
* Uracil => UMP. UMP + Diphosphate <=> Uracil + 5-Phospho-alpha-D-ribose 1-diphosphate (R00966, EC 2.4.2.9). Catalysed by uracil phosphoribosyltransferase: upp (PSEEN0888); pyrimidine operon attenuation protein / uracil phosphoribosyltransferase: PSEEN5060.
* UMP => Uridine. UMP + H2O <=> Uridine + Orthophosphate (R00963, EC 3.1.3.5). Catalysed by 5'-nucleotidase: PSEEN1936; 5'/3'-nucleotidase: surE (PSEEN4192).
* UMP => Uracil. UMP + H2O <=> Uracil + D-Ribose 5-phosphate (R12955, EC 3.2.2.10). Catalysed by pyrimidine/purine-5'-nucleotide nucleosidase: PSEEN2055.
* Uridine <=> Uracil. Uridine + Orthophosphate <=> Uracil + alpha-D-Ribose 1-phosphate (R01876, EC 2.4.2.2). Catalysed by purine/pyrimidine-nucleoside phosphorylase: PSEEN1810.
* dUMP => dUDP. ATP + dUMP <=> ADP + dUDP (R02098, EC 2.7.4.9). Catalysed by dTMP kinase: tmk.
* dUMP => Deoxyuridine. dUMP + H2O <=> Deoxyuridine + Orthophosphate (R02102, EC 3.1.3.5). Catalysed by 5'-nucleotidase: PSEEN1936; 5'/3'-nucleotidase: surE.
* dTMP => Thymidine. dTMP + H2O <=> Thymidine + Orthophosphate (R01569, EC 3.1.3.5). Catalysed by 5'-nucleotidase: PSEEN1936; 5'/3'-nucleotidase: surE.
* dTMP => Thymine. dTMP + H2O <=> Thymine + 2-Deoxy-D-ribose 1-phosphate (R12956, EC 3.2.2.10). Catalysed by pyrimidine/purine-5'-nucleotide nucleosidase: PSEEN2055.
* Thymidine <=> Thymine + 2-Deoxy-D-ribose 1-phosphate. Thymidine + Orthophosphate <=> Thymine + 2-Deoxy-D-ribose 1-phosphate (R01570, EC 2.4.2.2). Catalysed by purine/pyrimidine-nucleoside phosphorylase: PSEEN1810.
* dTTP => dTMP. dTTP + H2O <=> dTMP + Diphosphate (R11323, EC 3.6.1.9, 3.6.1.-). Catalysed by nucleoside triphosphate diphosphatase: conserved hypothetical protein (PSEEN1365); nucleoside triphosphate pyrophosphatase: conserved hypothetical protein (PSEEN1077).
* UTP => UMP. UTP + H2O <=> UMP + Diphosphate (R00662, EC 3.6.1.9, 3.6.1.-). Catalysed by nucleoside triphosphate diphosphatase: conserved hypothetical protein; nucleoside triphosphate pyrophosphatase: conserved hypothetical protein; UTP pyrophosphatase: PSEEN5016.
* CTP => CMP. CTP + H2O <=> CMP + Diphosphate (R00515, EC 3.6.1.9, 3.6.1.-). Catalysed by nucleoside triphosphate diphosphatase: conserved hypothetical protein; nucleoside triphosphate pyrophosphatase: conserved hypothetical protein.
* CMP => Cytosine. CMP + H2O <=> Cytosine + D-Ribose 5-phosphate (R00510, EC 3.2.2.10). Catalysed by pyrimidine/purine-5'-nucleotide nucleosidase: PSEEN2055.
* Cytosine => Uracil. Cytosine + H2O <=> Uracil + Ammonia (R00974, EC 3.5.4.1). Catalysed by cytosine/creatinine deaminase: PSEEN3598; cytosine/creatinine deaminase: ccd (PSEEN3052).
* Cytosine <=> Cytidine. Cytidine + Orthophosphate <=> Cytosine + alpha-D-Ribose 1-phosphate (R02296, EC 2.4.2.2). Catalysed by purine/pyrimidine-nucleoside phosphorylase: PSEEN1810.
* CMP => Cytidine. CMP + H2O <=> Cytidine + Orthophosphate (R00511, EC 3.1.3.5). Catalysed by 5'-nucleotidase: PSEEN1936; 5'/3'-nucleotidase: surE.
* CMP <=> CDP. ATP + CMP <=> ADP + CDP (R00512, EC 2.7.4.25). Catalysed by CMP/dCMP kinase: cmk (PSEEN1491).
* dCMP => Deoxycytidine. dCMP + H2O <=> Deoxycytidine + Orthophosphate (R01664, EC 3.1.3.5). Catalysed by 5'-nucleotidase: PSEEN1936; 5'/3'-nucleotidase: surE.
* dCMP <=> dCDP. ATP + dCMP <=> ADP + dCDP (R01665, EC 2.7.4.25). Catalysed by CMP/dCMP kinase: cmk.
* 2'-Deoxy-5-hydroxymethylcytidine-5'-diphosphate => 2'-Deoxy-5-hydroxymethylcytidine-5'-triphosphate. 2'-Deoxy-5-hydroxymethylcytidine-5'-diphosphate + ATP <=> 2'-Deoxy-5-hydroxymethylcytidine-5'-triphosphate + ADP (R00139, EC 2.7.4.6). Catalysed by nucleoside-diphosphate kinase: ndk.
* 5-Methylcytosine => Thymine. 5-Methylcytosine + H2O <=> Thymine + Ammonia (R01411, EC 3.5.4.1). Catalysed by cytosine/creatinine deaminase: PSEEN3598; cytosine/creatinine deaminase: ccd.
* 3'-UMP => Uridine. 3'-UMP + H2O <=> Uridine + Orthophosphate (R01877, EC 3.1.3.6). Catalysed by 5'/3'-nucleotidase: surE.
* 3'-CMP => Cytidine. 3'-CMP + H2O <=> Cytidine + Orthophosphate (R02370, EC 3.1.3.6). Catalysed by 5'/3'-nucleotidase: surE.

Compounds on the reference map, across all species
UDP; DNA; RNA; CMP; CTP; L-Glutamine; UTP; Urea; beta-Alanine; UMP; Uracil; CDP; 5-Phospho-alpha-D-ribose 1-diphosphate; Carbamoyl phosphate; Thymine; Thymidine; 3-Oxopropanoate; dCMP; Orotate; Uridine; (S)-Dihydroorotate; dTDP; dTMP; dUMP; Cytosine; Malonate; 5,6-Dihydrouracil; N-Carbamoyl-L-aspartate; dCTP; dTTP; dUTP; Cytidine; Deoxyuridine; 2-Deoxy-D-ribose 1-phosphate; dCDP; Barbiturate; Deoxycytidine; 3',5'-Cyclic CMP; 3-Hydroxypropanoate; Orotidine 5'-phosphate; Pseudouridine 5'-phosphate; (R)-3-Amino-2-methylpropanoate; dUDP; 3'-UMP; Carbamate; Pseudouridine; Methylmalonate; 2',3'-Cyclic CMP; 2',3'-Cyclic UMP; 5-Methylcytosine; 3-Ureidopropionate; 5-Hydroxymethyldeoxycytidylate; 5-Methylbarbiturate; 3'-CMP; P1,P4-Bis(5'-uridyl) tetraphosphate; 2'-Deoxy-5-hydroxymethylcytidine-5'-diphosphate; 2'-Deoxy-5-hydroxymethylcytidine-5'-triphosphate; 3-Oxo-3-ureidopropanoate; (Z)-3-Ureidoacrylate peracid; (Z)-3-Peroxyaminoacrylate; Aminoacrylate; Ureidoacrylate; 3-Oxo-3-ureidoisobutyrate; (R)-5,6-Dihydrothymine; (R)-3-Ureidoisobutyrate; 3',5'-Cyclic UMP

Name of this pathway: Pyrimidine metabolism - Pseudomonas entomophila
KEGG pathway pen00240
Class: Metabolism > Nucleotide metabolism

Modules complete in this genome
* Pyrimidine degradation, uracil => beta-alanine, thymine => 3-aminoisobutanoate (M00046)
* Pyrimidine ribonucleotide biosynthesis, UMP => UDP/UTP,CDP/CTP (M00052)
* Deoxyribonucleotide biosynthesis, ADP/GDP/CDP/UDP => dATP/dGTP/dCTP/dUTP (M00053)
* Pyrimidine deoxyribonucleotide biosynthesis, UDP => dTTP (M00938)

Related pathways
* Pentose phosphate pathway; Arginine biosynthesis; Alanine, aspartate and glutamate metabolism; Valine, leucine and isoleucine degradation; beta-Alanine metabolism
